Organism: Prochlorococcus marinus str. MIT 9301. Proteins placed by automatic annotation (unreviewed entries).

Member: 1,4-dihydroxy-2-naphthoyl-CoA synthase (EC 4.1.3.36). Genes: menB (P9301_06341, A3PBY2)
  2-succinylbenzoyl-CoA + H(+) = 1,4-dihydroxy-2-naphthoyl-CoA + H2O [RHEA:26562]
Member: 2-carboxy-1,4-naphthoquinone phytyltransferase (EC 2.5.1.130). Genes: menA (P9301_01961, A3PAP4)
  2-carboxy-1,4-naphthoquinone + phytyl diphosphate + H(+) = demethylphylloquinone + CO2 + diphosphate [RHEA:47740]

Pathway: phylloquinone biosynthesis (cofactor biosynthesis) in Prochlorococcus marinus str. MIT 9301.
